Target: DCAF15
Organism: Homo sapiens
Evidence: text mining, prediction, high-throughput screens or automatic expansion of pathway diagrams; not curated as such by hand
Identifier: Q66K64
Protein name: DDB1- and CUL4-associated factor 15

Text-mined or predicted regulation:
1. FOS (Protein c-Fos) regulates transcription of DCAF15 [ENCODE-proximal, PAZAR, DoRothEA confidence D; PMID 20139302]
2. Transcription factors without a cited paper, each regulates transcription of DCAF15: CEBPZ [ReMap, DoRothEA confidence D]; CTCF, E2F1, E2F4, EGR1, ESR1, STAT1 [PAZAR, DoRothEA confidence D]; IRF3 [ARACNe-GTEx, ReMap, DoRothEA confidence C]; NFYA, NFYB, PBX3, SP1, SP2 [ENCODE-proximal]